Coenzyme A biosynthesis in Tengunoibacter tsumagoiensis

Class: Cofactor biosynthesis. Proteins placed by automatic annotation (unreviewed entries).

Sub-pathway: CoA from (R)-pantothenate
Step 1 of 5: pantothenate kinase (EC 2.7.1.33). Genes: coaA (KTT_00840, A0A401ZTL8)
  (R)-pantothenate + ATP = (R)-4'-phosphopantothenate + ADP + H(+) [RHEA:16373]
Step 3 of 5: phosphopantothenoylcysteine decarboxylase (EC 4.1.1.36); phosphopantothenate--cysteine ligase (CTP) (EC 6.3.2.5). Genes: coaBC (KTT_02720, A0A401ZU82)
  N-[(R)-4-phosphopantothenoyl]-L-cysteine + H(+) = (R)-4'-phosphopantetheine + CO2 [RHEA:16793]
  (R)-4'-phosphopantothenate + L-cysteine + CTP = N-[(R)-4-phosphopantothenoyl]-L-cysteine + CMP + diphosphate + H(+) [RHEA:19397]
Step 4 of 5: pantetheine-phosphate adenylyltransferase (EC 2.7.7.3). Genes: coaD (KTT_38600, A0A402A4R9)
  (R)-4'-phosphopantetheine + ATP + H(+) = 3'-dephospho-CoA + diphosphate [RHEA:19801]
Step 5 of 5: dephospho-CoA kinase (EC 2.7.1.24). Genes: coaE (KTT_26100, A0A402A157)
  3'-dephospho-CoA + ATP = ADP + CoA + H(+) [RHEA:18245]
